A KEGG organism pathway
Organism: Setaria viridis (green foxtail) (Eukaryotes > Plants > Monocots > Grass family)
The steps and any description are KEGG's general ones. This genome's genes are matched to them by orthology.
Only part of this genome's gene assignments is listed here.

[Genes]
- 117853882: DNA-directed RNA polymerase I subunit RPA1 [K02999; EC 2.7.7.6]
- 117840389: DNA-directed RNA polymerase I subunit RPA12 [K03000]
- 117838116: DNA-directed RNA polymerase I subunit RPA2 [K03002; EC 2.7.7.6]
- 117854822: DNA-directed RNA polymerase I subunit RPA43 [K03004]
- 117866793: DNA-directed RNA polymerase I subunit RPA49 [K03005]
- 117861307: DNA-directed RNA polymerase II subunit RPB1 [K03006; EC 2.7.7.6]
- 117837811: DNA-directed RNA polymerase II subunit RPB2 [K03010; EC 2.7.7.6]
- 117844856: DNA-directed RNA polymerase II subunit RPB3 [K03011]
- 117847979: DNA-directed RNA polymerase II subunit RPB7 [K03015]
- 117863947: DNA-directed RNA polymerase III subunit RPC1 [K03018; EC 2.7.7.6]
- 117866523: DNA-directed RNA polymerase III subunit RPC11 [K03019]
- 117864207: DNA-directed RNA polymerases I and III subunit RPAC2-like [K03020]
- 117849852: DNA-directed RNA polymerase III subunit RPC2 [K03021; EC 2.7.7.6]
- 117845113: DNA-directed RNA polymerase III subunit RPC8 [K03022]
- 117858721: DNA-directed RNA polymerase III subunit RPC3 [K03023]
- 117845005: DNA-directed RNA polymerase III subunit RPC7 [K03024]
- 117865270: DNA-directed RNA polymerase III subunit RPC6 [K03025]
- rpoA (26047852): DNA-directed RNA polymerase subunit alpha [K03040; EC 2.7.7.6]
- rpoB (26047801): DNA-directed RNA polymerase subunit beta [K03043; EC 2.7.7.6]
- rpoC1 (26047802): DNA-directed RNA polymerase subunit beta' [K03046; EC 2.7.7.6]
- rpoC2 (26047803): DNA-directed RNA polymerase subunit beta' [K03046; EC 2.7.7.6]
- 117860526: DNA-directed RNA polymerase III subunit RPC5 [K14721]
- 117857485: DNA-directed RNA polymerase IV subunit 1 [K16250; EC 2.7.7.6]
- 117846978: DNA-directed RNA polymerase III subunit RPC9 [K25304]

The pathway described above: RNA polymerase - Setaria viridis (green foxtail)
KEGG pathway svs03020
Class: Genetic Information Processing > Transcription
